A KEGG organism pathway
Organism: Corynebacterium tuberculostearicum (Prokaryotes > Bacteria > Actinomycetota > Corynebacterium)
Projected from a reference pathway through KEGG orthologs, so not all of it need apply to this organism.

[Genes]
* mfd (I6I74_09270): transcription-repair coupling factor [K03723; EC 5.6.2.4]
* I6I74_06800: excinuclease ABC subunit UvrA [K03701]
* uvrA (I6I74_10620): excinuclease ABC subunit UvrA [K03701]
* uvrB (I6I74_10585): excinuclease ABC subunit UvrB [K03702]
* uvrC (I6I74_11415): excinuclease ABC subunit UvrC [K03703]
* I6I74_08375: ATP-dependent helicase [K03657; EC 5.6.2.4]
* I6I74_08390: ATP-dependent DNA helicase UvrD2 [K03657; EC 5.6.2.4]
* pcrA (I6I74_08805): DNA helicase PcrA [K03657; EC 5.6.2.4]
* polA (I6I74_10540): DNA polymerase I [K02335; EC 2.7.7.7]
* ligA (I6I74_10200): NAD-dependent DNA ligase LigA [K01972; EC 6.5.1.2]
* I6I74_08565: DEAD/DEAH box helicase [K10843; EC 5.6.2.4]

The pathway described above: Nucleotide excision repair - Corynebacterium tuberculostearicum
KEGG pathway ctub03420
Class: Genetic Information Processing > Replication and repair
